# DNA replication - Pseudoxanthomonas mexicana
KEGG pathway pmex03030
Organism: Pseudoxanthomonas mexicana (Prokaryotes > Bacteria > other Gammaproteobacteria > Pseudoxanthomonas)
Derived from the reference map by orthology, which does not show that the pathway is active here.
Class: Genetic Information Processing > Replication and repair

A complex network of interacting proteins and enzymes is required for DNA replication. Generally, DNA replication follows a multistep enzymatic pathway. At the DNA replication fork, a DNA helicase (DnaB or MCM complex) precedes the DNA synthetic machinery and unwinds the duplex parental DNA in cooperation with the SSB or RPA. On the leading strand, replication occurs continuously in a 5 to 3 direction, whereas on the lagging strand, DNA replication occurs discontinuously by synthesis and joining of short Okazaki fragments. In prokaryotes, the leading strand replication apparatus consists of a DNA polymerase (pol III core), a sliding clamp (beta), and a clamp loader (gamma delta complex). The DNA primase (DnaG) is needed to form RNA primers. Normally, during replication of the lagging-strand DNA template, an RNA primer is removed either by an RNase H or by the 5 to 3 exonuclease activity of DNA pol I, and the DNA ligase joins the Okazaki fragments. In eukaryotes, three DNA polymerases (alpha, delta, and epsilon) have been identified. DNA primase forms a permanent complex with DNA polymerase alpha. PCNA and RFC function as a clamp and a clamp loader. FEN 1 and RNase H1 remove the RNA from the Okazaki fragments and DNA ligase I joins the DNA.

Genes
- dnaQ (H4W19_01420): DNA polymerase III subunit epsilon [K02342; EC 2.7.7.7]
- dnaE (H4W19_07850): DNA polymerase III subunit alpha [K02337; EC 2.7.7.7]
- dnaX (H4W19_01690): DNA polymerase III subunit gamma/tau [K02343; EC 2.7.7.7]
- H4W19_01790: DNA polymerase III subunit delta' [K02341; EC 2.7.7.7]
- H4W19_07950: DNA polymerase III subunit delta [K02340; EC 2.7.7.7]
- H4W19_16575: DNA polymerase III subunit chi [K02339; EC 2.7.7.7]
- dnaN (H4W19_13140): DNA polymerase III subunit beta [K02338; EC 2.7.7.7]
- H4W19_03390: replicative DNA helicase [K02314; EC 5.6.2.3]
- H4W19_14095: DNA primase [K02316; EC 2.7.7.101]
- ssb (H4W19_08610): single-stranded DNA-binding protein [K03111]
- rnhA (H4W19_01410): ribonuclease HI [K03469; EC 3.1.26.4]
- rnhB (H4W19_07840): ribonuclease HII [K03470; EC 3.1.26.4]
- polA (H4W19_12020): DNA polymerase I [K02335; EC 2.7.7.7]
- ligA (H4W19_05800): NAD-dependent DNA ligase LigA [K01972; EC 6.5.1.2]
